Organism: Francisella opportunistica. Proteins placed by automatic annotation (unreviewed entries).

Other members. Genes: CGC43_05100 (A0A345JRQ4)

Pathway: protein lipoylation via exogenous pathway (protein modification) in Francisella opportunistica.
